ITGA5
Organism: Ovis aries

Receptors in cell-cell communication lists:
1. ADGRE5: listed by ConnectomeDB2025; inferred from the human pair; PMID 15576472